Thiamine biosynthesis in Microbacteriaceae bacterium SG E 30 P1

Genome GCA_020535405.1 (Actinomycetota); 2 of 11 orthologous groups present.

- ThiH, 2-iminoacetate synthase ThiH (COG1060; EC 4.1.99.19): LH407_06225 (UDF14453.1, 745 aa)
- ThiL, Thiamine monophosphate kinase (COG0611; EC 2.7.4.16): LH407_11795 (UDF12829.1, 317 aa)
Not found in this genome: ThiC (COG0422), ThiD (COG0351), ThiS (COG2104), ThiE (COG0352), ThiI (COG0301), ThiG (COG2022), ThiM (COG2145), ThiN (COG1564), ThiR (COG1992)
